Pathway: Xylene degradation - Pseudoxanthomonas mexicana
KEGG pathway pmex00622
Organism: Pseudoxanthomonas mexicana (Prokaryotes > Bacteria > other Gammaproteobacteria > Pseudoxanthomonas)
The steps and any description are KEGG's general ones. This genome's genes are matched to them by orthology.
Class: Metabolism > Xenobiotics biodegradation and metabolism

Reactions
2-Hydroxy-2,4-pentadienoate => 4-Hydroxy-2-oxopentanoate. 2-Hydroxy-2,4-pentadienoate + H2O <=> 4-Hydroxy-2-oxopentanoate (R02601, EC 4.2.1.80). Catalysed by 2-keto-4-pentenoate hydratase: H4W19_15855.
2-Hydroxy-5-methyl-cis,cis-muconic semialdehyde => 2-Hydroxy-5-methyl-cis,cis-muconate. 2-Hydroxy-5-methyl-cis,cis-muconic semialdehyde + NAD+ + H2O <=> 2-Hydroxy-5-methyl-cis,cis-muconate + NADH + H+ (R05353, EC 1.2.1.85). Catalysed by aminomuconate-semialdehyde/2-hydroxymuconate-6-semialdehyde dehydrogenase: H4W19_03340.
2-Hydroxy-5-methyl-cis,cis-muconate <=> 2-Oxo-5-methyl-cis-muconate (R05389, EC 5.3.2.6). Catalysed by 4-oxalocrotonate tautomerase: H4W19_04560.
